L-histidine degradation into L-glutamate in Porphyromonas loveana

Class: Amino-acid degradation. Proteins placed by automatic annotation (unreviewed entries).

Sub-pathway: N-formimidoyl-L-glutamate from L-histidine
Step 1 of 3: histidine ammonia-lyase (EC 4.3.1.3). Genes: C7382_11618 (A0A2U1F787)
  L-histidine = trans-urocanate + NH4(+) [RHEA:21232]
Step 2 of 3: urocanate hydratase (EC 4.2.1.49). Genes: C7382_11416 (A0A2U1F801)
  4-imidazolone-5-propanoate = trans-urocanate + H2O [RHEA:13101]
Step 3 of 3: imidazolonepropionase (EC 3.5.2.7). Genes: hutI (C7382_11614, A0A2U1F7S9)
  4-imidazolone-5-propanoate + H2O = N-formimidoyl-L-glutamate [RHEA:23660]

Not placed at a step:
Other members. Genes: C7382_11613 (A0A2U1F792)
